Protein modification > phosphorylation > protein kinase (BUD32)
Eucalyptus grandis, MapMan bin assignment (PLAZA 5.0)

Identifier: 18.4.9
Parent bin: Protein modification > phosphorylation

Genes assigned to this bin (1):
- LOC104453646 (EKC/KEOPS complex subunit bud32)
